A KEGG organism pathway
Organism: Felis catus (domestic cat) (Eukaryotes > Animals > Mammals > Carnivora)
Genes are placed on KEGG's reference pathway by orthology. The organism may not use every step.

[Interactions and regulation (reference wiring, genes placed by orthology)]
  Key: -> activation, -| inhibition, => induced expression, =| repressed expression, --- binding, -+- dissociation, ..> indirect effect, -/- lost interaction, ... state change.
  GHRH -> GHRHR
  GHRHR -> 101098453 [GNAS]/102900772 [GNAS]
  101098453 [GNAS]/102900772 [GNAS] -> ADCY1 group (ADCY1, ADCY2, ADCY3, ADCY4, ADCY5, ADCY6, ADCY7, ADCY8, ADCY9, ADCY10, 101090105 [ADCY10])
  ADCY1 group -> 3',5'-Cyclic AMP
  3',5'-Cyclic AMP -> PRKACA/PRKACB
  PRKACA/PRKACB -> ATF2 group (ATF2, ATF4, CREB3L1, CREB3L3, CREB3, CREB3L2, CREB3L4, CREB5, ATF6B) (phosphorylation)
  PRKACA/PRKACB -> CACNA1S group (CACNA1S, CACNA1C, CACNA1D, CACNA1F) (indirect effect)
  ATF2 group => POU1F1; FOS
  FOS => GH1
  POU1F1 => GH1
  SST -> SSTR1 group (SSTR1, SSTR2, SSTR3, SSTR5)
  SSTR1 group -> GNAI2/GNAI1/GNAI3
  GNAI2/GNAI1/GNAI3 -| ADCY1 group
  GHRL -> GHSR
  GHSR -> GNAQ/GNA11
  GHSR --- MRAP2
  GNAQ/GNA11 -> PLCB4 group (PLCB4, PLCB2, PLCB1, PLCB3)
  PLCB4 group -> Diacylglycerol; D-myo-Inositol 1,4,5-trisphosphate
  Diacylglycerol -> PRKCA/PRKCB/PRKCG
  D-myo-Inositol 1,4,5-trisphosphate -> ITPR1/ITPR2/ITPR3
  Calcium cation -> PRKCA/PRKCB/PRKCG
  PRKCA/PRKCB/PRKCG -> CACNA1S group
  GH1 -> GHR
  GHR -> JAK2
  JAK2 -> PLCG1/PLCG2; SHC1 group (SHC1, SHC2, SHC3, SHC4); STAT1 group (STAT1, STAT3, STAT5A, STAT5B); IRS1 group (IRS1, IRS2, IRS3, IRS4); PTK2
  PLCG1/PLCG2 -> Diacylglycerol; D-myo-Inositol 1,4,5-trisphosphate
  SHC1 group -> GRB2
  GRB2 -> SOS2/SOS1
  SOS2/SOS1 -> HRAS/KRAS/NRAS
  HRAS/KRAS/NRAS -> RAF1
  RAF1 -> MAP2K1/MAP2K2 (phosphorylation)
  MAP2K1/MAP2K2 -> MAPK1/MAPK3 (phosphorylation)
  MAPK1/MAPK3 => IGF1; JUNB; SOCS1/SOCS2/SOCS3; HAGH; FOS; IGFBP3
  IRS1 group -> PIK3R1 group (PIK3R1, PIK3R3, PIK3R2, PIK3CB, PIK3CD, PIK3CA)
  PIK3R1 group -> AKT2/AKT1/AKT3
  AKT2/AKT1/AKT3 -| GSK3B
  AKT2/AKT1/AKT3 -> MTOR (indirect effect)
  MTOR => IGF1; JUNB; SOCS1/SOCS2/SOCS3; HAGH; FOS; IGFBP3
  GSK3B =| IGF1; JUNB; SOCS1/SOCS2/SOCS3; HAGH; FOS; IGFBP3
  STAT1 group => IGF1; JUNB; SOCS1/SOCS2/SOCS3; HAGH; FOS; IGFBP3
  PTK2 -> BCAR1; CRKL/CRK
  CRKL/CRK -> MAP3K1
  MAP3K1 -> MAP2K3/MAP2K4/MAP2K6 (phosphorylation)
  MAP2K3/MAP2K4/MAP2K6 -> MAPK9/MAPK8/MAPK10; MAPK13 group (MAPK13, MAPK14, MAPK11, MAPK12) (phosphorylation)
  BCAR1 -> MAP3K1

[Genes]
  PIK3CB (101091892): LOW QUALITY PROTEIN: phosphatidylinositol 4,5-bisphosphate 3-kinase catalytic subunit beta isoform [K00922; EC 2.7.1.153]
  PIK3CD (101094274): phosphatidylinositol 4,5-bisphosphate 3-kinase catalytic subunit delta isoform isoform X1 [K00922; EC 2.7.1.153]
  PIK3CA (101097413): phosphatidylinositol 4,5-bisphosphate 3-kinase catalytic subunit alpha isoform [K00922; EC 2.7.1.153]
  PLCG1 (101092925): 1-phosphatidylinositol 4,5-bisphosphate phosphodiesterase gamma-1 isoform X1 [K01116; EC 3.1.4.11]
  PIK3R1 (100271864): phosphatidylinositol 3-kinase regulatory subunit alpha isoform X3 [K02649]
  PIK3R3 (101093286): phosphatidylinositol 3-kinase regulatory subunit gamma isoform X1 [K02649]
  PIK3R2 (101093586): phosphatidylinositol 3-kinase regulatory subunit beta [K02649]
  PRKCA (101086433): protein kinase C alpha type isoform X1 [K02677; EC 2.7.11.13]
  HRAS (751103): GTPase HRas isoform X1 [K02833]
  GSK3B (101081660): glycogen synthase kinase-3 beta isoform X2 [K03083; EC 2.7.11.26]
  SOS2 (101088847): LOW QUALITY PROTEIN: son of sevenless homolog 2 [K03099]
  SOS1 (101098862): son of sevenless homolog 1 isoform X1 [K03099]
  SSTR1 (101093025): somatostatin receptor type 1 isoform X1 [K04217]
  SSTR2 (101090974): somatostatin receptor type 2 [K04218]
  SSTR3 (101096494): somatostatin receptor 3 [K04219]
  SSTR5 (101090317): somatostatin receptor type 5 [K04221]
  GHSR (101083540): growth hormone secretagogue receptor type 1 [K04284]
  PRKACA (101090494): cAMP-dependent protein kinase catalytic subunit alpha isoform X3 [K04345; EC 2.7.11.11]
  PRKACB (101095353): cAMP-dependent protein kinase catalytic subunit beta isoform X1 [K04345; EC 2.7.11.11]
  GRB2 (101099916): growth factor receptor-bound protein 2 isoform X1 [K04364]
  RAF1 (101096047): RAF proto-oncogene serine/threonine-protein kinase isoform X2 [K04366; EC 2.7.11.1]
  MAP2K1 (101081387): dual specificity mitogen-activated protein kinase kinase 1 isoform X2 [K04368; EC 2.7.12.2]
  MAP2K2 (101100281): dual specificity mitogen-activated protein kinase kinase 2 isoform X1 [K04369; EC 2.7.12.2]
  MAPK1 (101087614): mitogen-activated protein kinase 1 [K04371; EC 2.7.11.24]
  MAPK3 (101087958): mitogen-activated protein kinase 3 [K04371; EC 2.7.11.24]
  ATF4 (101084297): cyclic AMP-dependent transcription factor ATF-4 [K04374]
  FOS (493935): proto-oncogene c-Fos [K04379]
  MAP3K1 (101090328): mitogen-activated protein kinase kinase kinase 1 isoform X1 [K04416; EC 2.7.11.25]
  MAP2K4 (101086432): dual specificity mitogen-activated protein kinase kinase 4 isoform X1 [K04430; EC 2.7.12.2]
  MAP2K3 (101082274): dual specificity mitogen-activated protein kinase kinase 3 [K04432; EC 2.7.12.2]
  MAP2K6 (101089813): dual specificity mitogen-activated protein kinase kinase 6 isoform X1 [K04433; EC 2.7.12.2]
  CRKL (101084908): crk-like protein [K04438]
  CRK (101086100): adapter molecule crk isoform X1 [K04438]
  MAPK9 (101084765): mitogen-activated protein kinase 9 isoform X1 [K04440; EC 2.7.11.24]
  MAPK8 (101091310): mitogen-activated protein kinase 8 isoform X1 [K04440; EC 2.7.11.24]
  MAPK10 (101101463): mitogen-activated protein kinase 10 isoform X1 [K04440; EC 2.7.11.24]
  MAPK13 (101091536): mitogen-activated protein kinase 13 isoform X1 [K04441; EC 2.7.11.24]
  MAPK14 (101101135): mitogen-activated protein kinase 14 isoform X1 [K04441; EC 2.7.11.24]
  MAPK11 (105260786): mitogen-activated protein kinase 11 isoform X1 [K04441; EC 2.7.11.24]
  MAPK12 (111556320): mitogen-activated protein kinase 12 [K04441; EC 2.7.11.24]
  JAK2 (101088959): tyrosine-protein kinase JAK2 isoform X2 [K04447; EC 2.7.10.2]
  ATF2 (101090884): LOW QUALITY PROTEIN: cyclic AMP-dependent transcription factor ATF-2 [K04450]
  AKT2 (100499544): RAC-beta serine/threonine-protein kinase isoform X1 [K04456; EC 2.7.11.1]
  AKT1 (101087931): RAC-alpha serine/threonine-protein kinase [K04456; EC 2.7.11.1]
  AKT3 (101092818): RAC-gamma serine/threonine-protein kinase isoform X2 [K04456; EC 2.7.11.1]
  EP300 (101088344): histone acetyltransferase p300 [K04498; EC 2.3.1.48]
  CREBBP (101094471): CREB-binding protein isoform X1 [K04498; EC 2.3.1.48]
  GHRHR (101088147): growth hormone releasing hormone receptor [K04584]
  GNAI2 (101089679): guanine nucleotide-binding protein G(i) subunit alpha-2 [K04630]
  GNAI1 (101092837): guanine nucleotide-binding protein G(i) subunit alpha-1 isoform X1 [K04630]
  GNAI3 (101100320): guanine nucleotide-binding protein G(k) subunit alpha [K04630]
  101098453: LOW QUALITY PROTEIN: guanine nucleotide-binding protein G(s) subunit alpha isoforms XLas [K04632]
  102900772: neuroendocrine secretory protein 55 [K04632]
  GNAQ (101094708): guanine nucleotide-binding protein G(q) subunit alpha isoform X2 [K04634]
  GNA11 (101086541): guanine nucleotide-binding protein subunit alpha-11 [K04635]
  STAT3 (101095698): signal transducer and activator of transcription 3 isoform X1 [K04692]
  SOCS1 (111558242): suppressor of cytokine signaling 1 [K04694]
  SOCS2 (101080980): suppressor of cytokine signaling 2 [K04695]
  SOCS3 (101081846): suppressor of cytokine signaling 3 [K04696]
  CACNA1C (101082923): LOW QUALITY PROTEIN: voltage-dependent L-type calcium channel subunit alpha-1C [K04850]
  CACNA1D (101088394): voltage-dependent L-type calcium channel subunit alpha-1D isoform X12 [K04851]
  CACNA1F (101080870): voltage-dependent L-type calcium channel subunit alpha-1F isoform X1 [K04853]
  CACNA1S (654399): voltage-dependent L-type calcium channel subunit alpha-1S [K04857]
  ITPR1 (101100546): inositol 1,4,5-trisphosphate receptor type 1 isoform X3 [K04958]
  ITPR2 (101101230): inositol 1,4,5-trisphosphate receptor type 2 isoform X1 [K04959]
  ITPR3 (101087993): LOW QUALITY PROTEIN: inositol 1,4,5-trisphosphate receptor type 3 [K04960]
  GHR (101093244): growth hormone receptor isoform X1 [K05080]
  SST (101096911): somatostatin [K05237]
  GHRL (493844): appetite-regulating hormone precursor [K05254]
  GHRH (101101046): growth hormone-releasing hormone [K05260]
  GH1 (493931): somatotropin precursor [K05438]
  IGF1 (101101237): insulin-like growth factor I isoform X3 [K05459]
  PTK2 (101095952): focal adhesion kinase 1 isoform X1 [K05725; EC 2.7.10.2]
  BCAR1 (101096625): breast cancer anti-estrogen resistance protein 1 isoform X3 [K05726]
  PLCB4 (101090005): 1-phosphatidylinositol 4,5-bisphosphate phosphodiesterase beta-4 isoform X1 [K05858; EC 3.1.4.11]
  PLCB2 (101090942): 1-phosphatidylinositol 4,5-bisphosphate phosphodiesterase beta-2 isoform X1 [K05858; EC 3.1.4.11]
  PLCB1 (101092262): 1-phosphatidylinositol 4,5-bisphosphate phosphodiesterase beta-1 isoform X1 [K05858; EC 3.1.4.11]
  PLCB3 (101092961): 1-phosphatidylinositol 4,5-bisphosphate phosphodiesterase beta-3 isoform X1 [K05858; EC 3.1.4.11]
  PLCG2 (101080675): 1-phosphatidylinositol 4,5-bisphosphate phosphodiesterase gamma-2 [K05859; EC 3.1.4.11]
  SHC1 (101092911): LOW QUALITY PROTEIN: SHC-transforming protein 1 [K06279]
  IRS2 (101095791): insulin receptor substrate 2 [K07187]
  MTOR (101098152): serine/threonine-protein kinase mTOR isoform X1 [K07203; EC 2.7.11.1]
  KRAS (751104): GTPase KRas [K07827]
  NRAS (751105): GTPase NRas [K07828]
  ADCY1 (101101375): adenylate cyclase type 1 [K08041; EC 4.6.1.1]
  ADCY2 (101094327): adenylate cyclase type 2 isoform X1 [K08042; EC 4.6.1.1]
  ADCY3 (101088157): adenylate cyclase type 3 isoform X1 [K08043; EC 4.6.1.1]
  ADCY4 (101097735): adenylate cyclase type 4 [K08044; EC 4.6.1.1]
  ADCY5 (101100749): adenylate cyclase type 5 isoform X2 [K08045; EC 4.6.1.1]
  ADCY6 (101091211): adenylate cyclase type 6 isoform X2 [K08046; EC 4.6.1.1]
  ADCY7 (101094148): adenylate cyclase type 7 isoform X1 [K08047; EC 4.6.1.1]
  ADCY8 (101087555): adenylate cyclase type 8 isoform X1 [K08048; EC 4.6.1.1]
  ADCY9 (101095942): adenylate cyclase type 9 [K08049; EC 4.6.1.1]
  JUNB (101085606): transcription factor jun-B [K09028]
  CREB5 (101084784): cyclic AMP-responsive element-binding protein 5 isoform X7 [K09047]
  CREB3L1 (101087097): cyclic AMP-responsive element-binding protein 3-like protein 1 [K09048]
  CREB3L3 (101089838): cyclic AMP-responsive element-binding protein 3-like protein 3 isoform X1 [K09048]
  CREB3 (101093555): cyclic AMP-responsive element-binding protein 3 [K09048]
  CREB3L2 (101100293): cyclic AMP-responsive element-binding protein 3-like protein 2 isoform X1 [K09048]
  CREB3L4 (101100442): cyclic AMP-responsive element-binding protein 3-like protein 4 isoform X2 [K09048]
  ATF6B (101094849): cyclic AMP-dependent transcription factor ATF-6 beta isoform X4 [K09049]
  POU1F1 (101099896): pituitary-specific positive transcription factor 1 [K09363]
  IGFBP3 (101080442): insulin-like growth factor-binding protein 3 [K10138]
  STAT1 (101084561): signal transducer and activator of transcription 1-alpha/beta [K11220]
  STAT5A (101090913): signal transducer and activator of transcription 5A isoform X1 [K11223]
  STAT5B (101090663): LOW QUALITY PROTEIN: signal transducer and activator of transcription 5B [K11224]
  101090105: adenylate cyclase type 10-like isoform X1 [K11265; EC 4.6.1.1]
  ADCY10 (101099099): adenylate cyclase type 10 isoform X3 [K11265; EC 4.6.1.1]
  IRS1 (101087257): insulin receptor substrate 1 [K16172]
  HAGH (101085262): hydroxyacylglutathione hydrolase, mitochondrial isoform X1 [K17256]
  IRS3 (101100432): insulin receptor substrate 1-like [K17445]
  IRS4 (101093251): insulin receptor substrate 4 [K17446]
  SHC2 (101083489): SHC-transforming protein 2 isoform X1 [K17447]
  SHC3 (101095865): SHC-transforming protein 3 [K17448]
  SHC4 (101099050): SHC-transforming protein 4 [K17449]
  PRKCB (101088970): protein kinase C beta type isoform X3 [K19662; EC 2.7.11.13]
  PRKCG (101082196): protein kinase C gamma type [K19663; EC 2.7.11.13]
  MRAP2 (101083426): melanocortin-2 receptor accessory protein 2 [K25968]

Name of this pathway: Growth hormone synthesis, secretion and action - Felis catus (domestic cat)
KEGG pathway fca04935
Class: Organismal Systems > Endocrine system

Growth hormone (GH) is a peptide hormone secreted from the anterior pituitary and plays a critical role in cell growth, development, and metabolism throughout the body. GH secretion occurs episodically and is primarily under the control of two hypothalamic neuroendocrine hormones: GH-releasing hormone (GHRH), which stimulates GH secretion, and somatostatin, which inhibits GH secretion. GHRH interacts with a G protein-coupled receptor (GHRHR) in somatotroph cells to activate the cAMP signaling pathway, which leads to increased GH mRNA transcription and release. Once released into the circulation, GH binds to cell-surface GHR in target tissues such as liver, muscle, bone, and adipose tissue. Binding leads to activation of JAK2 that in turn triggers an array of signaling cascade including Raf-MEK-ERK, PI3K-Akt, and STAT5. ERK, Akt, and STAT5 all promote growth via the synthesis and secretion of IGF-1.
